Nucleotide Salvage Pathway in Parvularcula oceani JLT2013
Subsystem of EMBL GEMs Parvularcula oceani JLT2013, a genome-scale metabolic model of Parvularcula oceani JLT2013. It holds 56 reactions and 33 genes.
The model file names no subsystems; reactions are grouped by the subsystem or pathway that their identifiers have in BiGG, VMH, KEGG or MetaCyc, so a group may be only a fragment of its pathway.

- AMP + ATP <-> 2 ADP in the cytosol. Adenylate kinase (EC 2.7.4.3), encoded by WP_031550745.1.
- AMP + GTP <-> ADP + GDP in the cytosol. Adentylate kinase (GTP) (EC 2.7.4.4), encoded by WP_031550745.1.
- ATP -> CAMP + Diphosphate in the cytosol. Adenylate cyclase (EC 4.6.1.1), no gene assigned.
- CAMP + H2O -> AMP + H+ in the cytosol. 3',5'-cyclic-nucleotide phosphodiesterase (EC 3.1.4.53), encoded by WP_051881642.1 or WP_051882093.1 or WP_081871354.1.
- Adenosine + ATP -> ADP + AMP + H+ in the cytosol. Adenosine kinase (EC 2.7.1.74), encoded by WP_031550745.1 or WP_031551244.1.
- AMP + H2O -> Adenine + Alpha-D-Ribose 5-phosphate in the cytosol. AMP nucleosidase (EC 3.2.2.4), encoded by WP_031549189.1.
- Adenine + H+ + H2O -> Hypoxanthine + Ammonium in the cytosol. Adenine deaminase (EC 3.5.4.2), encoded by WP_031550847.1.
- H2O + Hypoxanthine + Nicotinamide adenine dinucleotide -> H+ + Nicotinamide adenine dinucleotide - reduced + Xanthine in the cytosol. Hypoxanthine dehydrogenase (EC 1.17.1.4), encoded by WP_031555130.1.
- H2O + Nicotinamide adenine dinucleotide + Xanthine -> H+ + Nicotinamide adenine dinucleotide - reduced + Urate in the cytosol. Xanthine dehydrogenase (EC 1.17.1.4), encoded by WP_031555130.1.
- Hypoxanthine + 5-Phospho-alpha-D-ribose 1-diphosphate -> IMP + Diphosphate in the cytosol. Hypoxanthine phosphoribosyltransferase (Hypoxanthine) (EC 2.4.2.8), encoded by WP_081871511.1.
- Adenine + 5-Phospho-alpha-D-ribose 1-diphosphate -> AMP + Diphosphate in the cytosol. Adenine phosphoribosyltransferase (EC 2.4.2.8), encoded by WP_031554613.1.
- ATP + H+ + H2O -> ITP + Ammonium in the cytosol. ATP amine hydrolysis (spontaneous) (EC 3.5.4.18), spontaneous (no gene).
- AMP + ITP <-> ADP + IDP in the cytosol. Adentylate kinase (ITP), encoded by WP_031550745.1.
- H2O + ITP -> H+ + IMP + Diphosphate in the cytosol. Nucleoside triphosphate pyrophosphorylase (itp) (EC 3.6.1.8), encoded by WP_031551314.1.
- ATP + CMP <-> ADP + CDP in the cytosol. Cytidylate kinase (CMP) (EC 2.7.4.25), encoded by WP_031551437.1 or WP_031553334.1.
- ATP + CDP <-> ADP + CTP in the cytosol. Nucleoside-diphosphate kinase (ATP:CDP) (EC 2.7.4.6), encoded by WP_031550745.1 or WP_031552120.1.
- CTP + H2O -> CMP + H+ + Diphosphate in the cytosol. Nucleoside triphosphate pyrophosphorylase (ctp) (EC 3.6.1.8), encoded by WP_031554403.1 or WP_051881395.1.
- CDP + Reduced thioredoxin -> DCDP + H2O + Oxidized thioredoxin in the cytosol. Ribonucleoside-diphosphate reductase (CDP) (EC 1.17.4.1), encoded by WP_031550082.1 or WP_031551349.1 or WP_036766981.1.
- ATP + DCMP <-> ADP + DCDP in the cytosol. Cytidylate kinase (dCMP) (EC 2.7.4.25), encoded by WP_031551437.1 or WP_031553334.1.
- ATP + DCDP <-> ADP + DCTP in the cytosol. Nucleoside-diphosphate kinase (ATP:dCDP) (EC 2.7.4.6), encoded by WP_031550745.1 or WP_031552120.1.
- DCTP + H2O -> DCMP + H+ + Diphosphate in the cytosol. Nucleoside triphosphate pyrophosphorylase (dctp) (EC 3.6.1.65), encoded by WP_031554403.1 or WP_051881395.1.
- 2 GTP -> 2 Diphosphate + Cyclic diguanosine monophosphate in the cytosol. Diguanylate cyclase, encoded by WP_031553384.1 or WP_031555247.1 or WP_051881642.1 or WP_051881945.1 or WP_051882093.1 or WP_081871669.1 or WP_081871706.1.
- ATP + Deoxyuridine -> ADP + DUMP + H+ in the cytosol. Deoxyuridine kinase (ATP:Deoxyuridine) (EC 2.7.1.21), no gene assigned.
- DUMP + 5,10-Methylenetetrahydrofolate -> 7,8-Dihydrofolate + DTMP in the cytosol. Thymidylate synthase (EC 2.1.1.45), encoded by WP_031554607.1.
- ATP + DTMP <-> ADP + DTDP in the cytosol. DTMP kinase (EC 2.7.4.9), encoded by WP_081871603.1.
- ATP + DTDP <-> ADP + DTTP in the cytosol. Nucleoside-diphosphate kinase (ATP:dTDP) (EC 2.7.4.6), encoded by WP_031550745.1 or WP_031552120.1.
- DTTP + H2O -> DTMP + H+ + Diphosphate in the cytosol. Nucleoside triphosphate pyrophosphorylase (dttp) (EC 3.6.1.19), encoded by WP_051881395.1.
- ATP + DUMP <-> ADP + DUDP in the cytosol. Uridylate kinase (dUMP) (EC 2.7.4.9), encoded by WP_031553334.1.
- ATP + DUDP <-> ADP + DUTP in the cytosol. Nucleoside-diphosphate kinase (ATP:dUDP) (EC 2.7.4.6), encoded by WP_031550745.1 or WP_031552120.1.
- DUTP + H2O -> DUMP + H+ + Diphosphate in the cytosol. DUTP diphosphatase (EC 3.6.1.23), encoded by WP_031550107.1 or WP_051881395.1.
- GTP + 2 H2O -> GMP + 2 H+ + 2 Phosphate in the cytosol. GTP diphosphohydrolase (EC 3.6.1.5), encoded by WP_051881932.1.
- ATP + GMP <-> ADP + GDP in the cytosol. Guanylate kinase (GMP:ATP) (EC 2.7.4.8), encoded by WP_051881781.1.
- GTP + H+ + H2O -> Ammonium + XTP in the cytosol. GTP amine hydrolysis (spontaneous), spontaneous (no gene).
- H2O + XTP -> H+ + Diphosphate + Xanthosine 5'-phosphate in the cytosol. Nucleoside triphosphate pyrophosphorylase (xtp) (EC 3.6.1.66), encoded by WP_031551314.1.
- Guanine + 5-Phospho-alpha-D-ribose 1-diphosphate -> GMP + Diphosphate in the cytosol. Guanine phosphoribosyltransferase (EC 2.4.2.8), encoded by WP_081871511.1.
- H2O + 5-Phosphoguanylyl(3->5)guanosine -> 2 GMP + H+ in the cytosol. Linear diguanylate phosphodiesterase, no gene assigned.
- ATP + GDP <-> ADP + GTP in the cytosol. Nucleoside-diphosphate kinase (ATP:GDP) (EC 2.7.4.6), encoded by WP_031550745.1 or WP_031552120.1.
- ATP + UDP <-> ADP + UTP in the cytosol. Nucleoside-diphosphate kinase (ATP:UDP) (EC 2.7.4.6), encoded by WP_031550745.1 or WP_031552120.1.
- H2O + UTP -> H+ + Diphosphate + UMP in the cytosol. Nucleoside triphosphate pyrophosphorylase (utp) (EC 3.6.1.8), encoded by WP_051881395.1.
- H2O + UMP -> Phosphate + Uridine in the cytosol. 5'-nucleotidase (UMP) (EC 3.1.3.5), encoded by WP_031554681.1.
- ATP + UMP <-> ADP + UDP in the cytosol. UMP kinase (EC 2.7.4.4), encoded by WP_031551437.1 or WP_031553334.1.
- ATP + H+ + Nicotinate D-ribonucleotide <-> Deamino-NAD+ + Diphosphate in the cytosol. Nicotinate-nucleotide adenylyltransferase (EC 2.7.7.18), encoded by WP_036766967.1.
- CMP + H2O -> Cytidine + Phosphate in the cytosol. 5'-nucleotidase (CMP) (EC 3.1.3.91), encoded by WP_031554681.1.
- GTP + H2O -> GMP + H+ + Diphosphate in the cytosol. Nucleoside triphosphate pyrophosphorylase (gtp) (EC 3.6.1.8), encoded by WP_031554403.1 or WP_051881395.1.
- ATP + H2O -> AMP + H+ + Diphosphate in the cytosol. Nucleoside triphosphate pyrophosphorylase (atp) (EC 3.6.1.8), encoded by WP_051881395.1.
- ADP + Reduced thioredoxin -> DADP + H2O + Oxidized thioredoxin in the cytosol. Ribonucleoside-diphosphate reductase (ADP) (EC 1.17.4.1), encoded by WP_031550082.1 or WP_031551349.1 or WP_036766981.1.
- ATP + DAMP <-> ADP + DADP in the cytosol. Deoxyadenylate kinase (EC 2.7.4.3), encoded by WP_031550745.1 or WP_031552774.1.
- ATP + DADP <-> ADP + DATP in the cytosol. Nucleoside-diphosphate kinase (ATP:dADP) (EC 2.7.4.6), encoded by WP_031550745.1 or WP_031552120.1.
- DATP + H2O -> DAMP + H+ + Diphosphate in the cytosol. Nucleoside triphosphate pyrophosphorylase (datp) (EC 3.6.1.19), encoded by WP_051881395.1.
- GDP + Reduced thioredoxin -> DGDP + H2O + Oxidized thioredoxin in the cytosol. Ribonucleoside-diphosphate reductase (GDP) (EC 1.17.4.1), encoded by WP_031550082.1 or WP_031551349.1 or WP_036766981.1.
- ATP + DGMP <-> ADP + DGDP in the cytosol. Deoxyguanylate kinase (dGMP:ATP) (EC 2.7.4.8), encoded by WP_051881781.1.
- ATP + DGDP <-> ADP + DGTP in the cytosol. Nucleoside-diphosphate kinase (ATP:dGDP) (EC 2.7.4.6), encoded by WP_031550745.1 or WP_031552120.1.
- DGTP + H2O -> DGMP + H+ + Diphosphate in the cytosol. Nucleoside triphosphate pyrophosphorylase (dgtp) (EC 3.6.1.19), encoded by WP_031554403.1 or WP_051881395.1.
- DGTP + H2O -> Deoxyguanosine + Inorganic triphosphate in the cytosol. Nucleoside triphosphate tripolyhydrolase (EC 3.1.5.1), encoded by WP_031548769.1.
- Reduced thioredoxin + UDP -> DUDP + H2O + Oxidized thioredoxin in the cytosol. Ribonucleoside-diphosphate reductase (UDP) (EC 1.17.4.1), encoded by WP_031550082.1 or WP_031551349.1 or WP_036766981.1.
- ATP + Thymidine -> ADP + DTMP + H+ in the cytosol. Thymidine kinase (ATP:thymidine) (EC 2.7.1.21), no gene assigned.